N-Glycan biosynthesis - Cicer arietinum (chickpea)
KEGG pathway cam00510
Organism: Cicer arietinum (chickpea) (Eukaryotes > Plants > Eudicots > Pea family)
Genes are placed on KEGG's reference pathway by orthology. The organism may not use every step.
Class: Metabolism > Glycan biosynthesis and metabolism

N-glycan precursor biosynthesis (module M00055, complete in this genome)
1. Dolichyl phosphate => N-Acetyl-D-glucosaminyldiphosphodolichol. UDP-N-acetyl-alpha-D-glucosamine + Dolichyl phosphate <=> UMP + N-Acetyl-D-glucosaminyldiphosphodolichol (R05969, EC 2.7.8.15). Catalysed by UDP-N-acetylglucosamine--dolichyl-phosphate N-acetylglucosaminephosphotransferase: 101511320.
2. N-Acetyl-D-glucosaminyldiphosphodolichol => N,N'-Chitobiosyldiphosphodolichol. UDP-N-acetyl-D-glucosamine + N-Acetyl-D-glucosaminyldiphosphodolichol <=> UDP + N,N'-Chitobiosyldiphosphodolichol (R05970, EC 2.4.1.141). Catalysed by beta-1,4-N-acetylglucosaminyltransferase: 101511879; beta-1,4-N-acetylglucosaminyltransferase: 101493707.
3. N,N'-Chitobiosyldiphosphodolichol => (GlcNAc)2 (Man)1 (PP-Dol)1. GDP-D-mannose + N,N'-Chitobiosyldiphosphodolichol <=> GDP + G00003 (R05972, EC 2.4.1.142). Catalysed by beta-1,4-mannosyltransferase: 101496914.
4. (GlcNAc)2 (Man)1 (PP-Dol)1 => (GlcNAc)2 (Man)2 (PP-Dol)1. GDP-D-mannose + G00003 <=> GDP + G00004 (R05973, EC 2.4.1.132). Catalysed by alpha-1,3/alpha-1,6-mannosyltransferase: 101501052.
5. (GlcNAc)2 (Man)2 (PP-Dol)1 => (GlcNAc)2 (Man)3 (PP-Dol)1. GDP-D-mannose + G00004 <=> GDP + G00005 (R06238, EC 2.4.1.257). Catalysed by alpha-1,3/alpha-1,6-mannosyltransferase: 101501052.
6. (GlcNAc)2 (Man)3 (PP-Dol)1 => (GlcNAc)2 (Man)4 (PP-Dol)1. G00005 + GDP-D-mannose <=> G10526 + GDP (R06127, EC 2.4.1.131). Catalysed by alpha-1,2-mannosyltransferase: 101496921.
7. (GlcNAc)2 (Man)4 (PP-Dol)1 => (GlcNAc)2 (Man)5 (PP-Dol)1. G10526 + GDP-D-mannose <=> G00006 + GDP (R06128, EC 2.4.1.131). Catalysed by alpha-1,2-mannosyltransferase: 101496921.
8. (GlcNAc)2 (Man)5 (PP-Dol)1 => (GlcNAc)2 (Man)6 (PP-Dol)1. Dolichyl phosphate D-mannose + G00006 <=> Dolichyl phosphate + G10595 (R06258, EC 2.4.1.258). Catalysed by alpha-1,3-mannosyltransferase: 101509815.
9. (GlcNAc)2 (Man)6 (PP-Dol)1 => (GlcNAc)2 (Man)7 (PP-Dol)1. Dolichyl phosphate D-mannose + G10595 <=> Dolichyl phosphate + G10596 (R06259, EC 2.4.1.259). Catalysed by alpha-1,2-mannosyltransferase: 101498221.
10. (GlcNAc)2 (Man)7 (PP-Dol)1 => (GlcNAc)2 (Man)8 (PP-Dol)1. Dolichyl phosphate D-mannose + G10596 <=> Dolichyl phosphate + G10597 (R06260, EC 2.4.1.260). Catalysed by alpha-1,6-mannosyltransferase: 101509278.
11. (GlcNAc)2 (Man)8 (PP-Dol)1 => (GlcNAc)2 (Man)9 (PP-Dol)1. Dolichyl phosphate D-mannose + G10597 <=> Dolichyl phosphate + G00007 (R06261, EC 2.4.1.261). Catalysed by alpha-1,2-mannosyltransferase: 101498221.
12. From the substrate of step 1: Dolichyl phosphate => Dolichyl beta-D-glucosyl phosphate. UDP-glucose + Dolichyl phosphate <=> UDP + Dolichyl beta-D-glucosyl phosphate (R01005, EC 2.4.1.117). Catalysed by dolichyl-phosphate beta-glucosyltransferase: 101510555.
13. Dolichyl beta-D-glucosyl phosphate + (GlcNAc)2 (Man)9 (PP-Dol)1 => (Glc)1 (GlcNAc)2 (Man)9 (PP-Dol)1. Dolichyl D-glucosyl phosphate + G00007 <=> Dolichyl phosphate + G10598 (R06262, EC 2.4.1.267). Catalysed by alpha-1,3-glucosyltransferase: 101508658.
14. (Glc)1 (GlcNAc)2 (Man)9 (PP-Dol)1 => (Glc)2 (GlcNAc)2 (Man)9 (PP-Dol)1. Dolichyl D-glucosyl phosphate + G10598 <=> Dolichyl phosphate + G10599 (R06263, EC 2.4.1.265). Catalysed by alpha-1,3-glucosyltransferase: 101495576, 101501862.
15. (Glc)2 (GlcNAc)2 (Man)9 (PP-Dol)1 => (Glc)3 (GlcNAc)2 (Man)9 (PP-Dol)1. Dolichyl D-glucosyl phosphate + G10599 <=> Dolichyl phosphate + G00008 (R06264, EC 2.4.1.256). Catalysed by alpha-1,2-glucosyltransferase: 101502941.

N-glycan precursor trimming (module M00073, complete in this genome)
1. (Glc)3 (GlcNAc)2 (Man)9 (Asn)1 => (Glc)2 (GlcNAc)2 (Man)9 (Asn)1. H2O + G00009 <=> beta-D-Glucose + G00171 (R05979, EC 3.2.1.106). Catalysed by mannosyl-oligosaccharide glucosidase: 101496671, 101497432, 113783889.
2. (Glc)2 (GlcNAc)2 (Man)9 (Asn)1 => (Glc)1 (GlcNAc)2 (Man)9 (Asn)1. H2O + G00171 <=> D-Glucose + G00010 (R05980, EC 3.2.1.207). Catalysed by mannosyl-oligosaccharide alpha-1,3-glucosidase: 101500239.
3. (Glc)1 (GlcNAc)2 (Man)9 (Asn)1 => (GlcNAc)2 (Man)9 (Asn)1. H2O + G00010 <=> D-Glucose + G00011 (R05981, EC 3.2.1.207). Catalysed by mannosyl-oligosaccharide alpha-1,3-glucosidase: 101500239.
4. (GlcNAc)2 (Man)9 (Asn)1 => (GlcNAc)2 (Man)8 (Asn)1. H2O + G00011 <=> D-Mannose + G10694 (R06722, EC 3.2.1.209). Catalysed by endoplasmic reticulum Man9GlcNAc2 1,2-alpha-mannosidase: 101515695.
5. (GlcNAc)2 (Man)8 (Asn)1 => (GlcNAc)2 (Man)5 (Asn)1. G10694 + 3 H2O <=> G00012 + 3 D-Mannose (R12479, EC 3.2.1.113). Catalysed by mannosyl-oligosaccharide alpha-1,2-mannosidase: 101493560, 101509982.

Further reactions
- (GlcNAc)3 (Man)5 (Asn)1 => (GlcNAc)3 (Man)3 (Asn)1. G00013 + 2 H2O <=> G00014 + 2 alpha-D-Mannose (R05984, EC 3.2.1.114). Catalysed by alpha-mannosidase II: 101499632.
- (GlcNAc)3 (Man)3 (Asn)1 => (GlcNAc)4 (Man)3 (Asn)1. UDP-N-acetyl-D-glucosamine + G00014 <=> UDP + G00015 (R05985, EC 2.4.1.143). Catalysed by alpha-1,6-mannosyl-glycoprotein beta-1,2-N-acetylglucosaminyltransferase: 101500842.
- (GlcNAc)4 (Man)3 (Asn)1 => (GlcNAc)5 (Man)3 (Asn)1. UDP-N-acetyl-D-glucosamine + G00015 <=> UDP + G00019 (R05986, EC 2.4.1.144). Catalysed by beta-1,4-mannosyl-glycoprotein beta-1,4-N-acetylglucosaminyltransferase: 101497971, 101501638, 101506317, 101513285.
- (Glc)3 (GlcNAc)2 (Man)9 (PP-Dol)1 + Protein asparagine => Dolichyl diphosphate + (Glc)3 (GlcNAc)2 (Man)9 (Asn)1. Protein asparagine + G00008 <=> Dolichyl diphosphate + G00009 (R05976, EC 2.4.99.18). Catalysed by dolichyl-diphosphooligosaccharide---protein glycosyltransferase: 101489932, 101513271; dolichyl-diphosphooligosaccharide---protein glycosyltransferase subunit 1 (ribophorin I): 101502563, 101512511; dolichyl-diphosphooligosaccharide---protein glycosyltransferase subunit 2 (ribophorin II): 101491839, 101496514; dolichyl-diphosphooligosaccharide---protein glycosyltransferase subunit DAD1/OST2: 101506930, 101513449; dolichyl-diphosphooligosaccharide---protein glycosyltransferase subunit DDOST/WBP1: 101493126; dolichyl-diphosphooligosaccharide---protein glycosyltransferase subunit MAGT1/TUSC3: 101505112; oligosaccharyltransferase complex subunit OSTC: 101493358; transmembrane protein 258: 101491483; dolichyl-diphosphooligosaccharide--protein glycosyltransferase subunit KCP2: 101500550.
- Dolichol => Dolichyl phosphate. CTP + Dolichol <=> CDP + Dolichyl phosphate (R01018, EC 2.7.1.108). Catalysed by dolichol kinase: 101501533.
- GDP-mannose + Dolichyl phosphate => Dolichyl phosphate D-mannose. GDP-mannose + Dolichyl phosphate <=> GDP + Dolichyl phosphate D-mannose (R01009, EC 2.4.1.83). Catalysed by dolichol-phosphate mannosyltransferase: 101501298; dolichol phosphate-mannose biosynthesis regulatory protein: 101512585; dolichol-phosphate mannosyltransferase subunit 3: 101491509.
- (GlcNAc)2 (Man)5 (Asn)1 => (GlcNAc)3 (Man)5 (Asn)1. UDP-N-acetyl-D-glucosamine + G00012 <=> UDP + G00013 (R05983, EC 2.4.1.101). Catalysed by alpha-1,3-mannosyl-glycoprotein beta-1,2-N-acetylglucosaminyltransferase: 101510931.
- Dolichyl diphosphate => Dolichyl phosphate. Dolichyl diphosphate + H2O <=> Dolichyl phosphate + Orthophosphate (R01004, EC 3.6.1.43). Catalysed by dolichyldiphosphatase: 101492205.
- Polyprenol => Dolichol. Dolichol + NADP+ <=> Polyprenol + NADPH + H+ (R12299, EC 1.3.1.94). Catalysed by 3-oxo-5-alpha-steroid 4-dehydrogenase 3 / polyprenol reductase: 101499200.
- Polyprenol => ditrans,polycis-Polyprenal. Polyprenol + NAD+ <=> ditrans,polycis-Polyprenal + NADH + H+ (R13402, EC 1.1.1.441). Catalysed by polyprenol dehydrogenase [NAD(P)H]: 101503084.
- ditrans,polycis-Polyprenal => Dolichal. Dolichal + NADP+ <=> ditrans,polycis-Polyprenal + NADPH + H+ (R13444, EC 1.3.1.94). Catalysed by 3-oxo-5-alpha-steroid 4-dehydrogenase 3 / polyprenol reductase: 101499200.
- Dolichal => Dolichol. Dolichol + NADP+ <=> Dolichal + NADPH + H+ (R13403, EC 1.1.1.441). Catalysed by polyprenol dehydrogenase [NAD(P)H]: 101503084.

Interactions and regulation (reference wiring, genes placed by orthology)
- Key: -> activation, -| inhibition, => induced expression, =| repressed expression, --- binding, -+- dissociation, ..> indirect effect, -/- lost interaction, ... state change.
- 101515695 [MAN1B] is linked to 101493560 [MAN1A_C]/101509982 [MAN1A_C] (relation type not given)
- 101493560 [MAN1A_C]/101509982 [MAN1A_C] is linked to 101510931 [MGAT1] (relation type not given)

Modules complete in this genome
- N-glycan precursor biosynthesis (M00055)
- N-glycosylation by oligosaccharyltransferase (M00072)
- N-glycan precursor trimming (M00073)
